EMBL GEMs Lentzea albida DSM 44437: Methylglyoxal Metabolism
Organism: Lentzea albida DSM 44437
5 reactions and 12 genes.
The model file names no subsystems; reactions are grouped by the subsystem or pathway that their identifiers have in BiGG, VMH, KEGG or MetaCyc, so a group may be only a fragment of its pathway.

1. Methylglyoxal synthase, EC 4.2.3.3
   Dihydroxyacetone phosphate => Methylglyoxal + Phosphate  (cytosol)
   Genes: WP_089927043.1 (can also be spontaneous)

2. Aldose reductase (methylglyoxal), EC 1.1.1.-
   H+ + Methylglyoxal + NADPH => Acetol + NADP+  (cytosol)
   Genes: WP_089908448.1 or WP_089920621.1 or WP_089922494.1 or WP_089926427.1 or WP_089926884.1

3. L-Lactaldehyde:NADP+ 1-oxidoreductase, EC 1.2.1.49
   H+ + Methylglyoxal + NADPH => L-Lactaldehyde + NADP+  (cytosol)
   Genes: WP_089915999.1

4. Lactoylglutathione lyase, EC 4.4.1.5
   Reduced glutathione + Methylglyoxal => (R)-S-Lactoylglutathione  (cytosol)
   Genes: WP_089913562.1 or WP_089925831.1

5. Hydroxyacylglutathione hydrolase, EC 3.1.2.6
   H2O + (R)-S-Lactoylglutathione => Reduced glutathione + H+ + D-Lactate  (cytosol)
   Genes: WP_089910254.1 or WP_089913567.1 or WP_089914307.1